Organism: Solanum lycopersicum
Source: MapMan bin assignment (MapMan store resource 539)

Genes assigned to this bin (1):
- LOC101246074 (protein PHOTOSYSTEM I ASSEMBLY 2, chloroplastic)

MapMan bin: External stimuli response > pathogen > effector-triggered immunity (ETI) network > regulatory protein (EIJ1)
Identifier: 26.9.2.8
Parent bin: External stimuli response > pathogen > effector-triggered immunity (ETI) network
